A KEGG organism pathway
Organism: Microcystis aeruginosa (Prokaryotes > Bacteria > Cyanobacteriota > Microcystis)
The steps and any description are KEGG's general ones. This genome's genes are matched to them by orthology.

Genes
* secY (MAE_57250): preprotein translocase SecY subunit [K03076]
* secE (MAE_36600): preprotein translocase SecE subunit [K03073]
* secG (MAE_32350): preprotein translocase SecG subunit [K03075]
* secD (MAE_05630): protein-export membrane protein [K03072]
* secF (MAE_05650): protein-export membrane protein [K03074]
* oxaA (MAE_04020): inner membrane protein [K03217]
* secA (MAE_31960): preprotein translocase SecA subunit [K03070; EC 7.4.2.8]
* ffh (MAE_53680): signal recognition particle protein [K03106; EC 3.6.5.4]
* ffs (MAE_r009): SRP RNA [K01983]
* ftsY (MAE_04680): cell division protein [K03110]
* get3 (MAE_37710): ATPase GET3 [K01551; EC 7.3.2.7, 7.3.-.-]
* MAE_37190: putative arsenical pump-driving ATPase [K01551; EC 7.3.2.7, 7.3.-.-]
* MAE_50440: twin-arginine translocation protein like [K03116]
* MAE_54010: putative TatA protein [K03116]
* tatC (MAE_32970): Sec-independent protein translocase [K03118]
* MAE_48980: leader peptidase I [K03100; EC 3.4.21.89]
* MAE_23650: leader peptidase I [K03100; EC 3.4.21.89]
* MAE_08840: leader peptidase I [K03100; EC 3.4.21.89]
* lspA (MAE_00150): lipoprotein signal peptidase [K03101; EC 3.4.23.36]

This pathway is Protein export - Microcystis aeruginosa.
KEGG pathway mar03060
Class: Genetic Information Processing > Folding, sorting and degradation
